Organism: Zea mays
Source: MapMan bin assignment (MapMan store resource 537)

Genes assigned to this bin (3):
- LOC100216660 (Armadillo/beta-catenin-like repeat)
- Zm00001d037214
- LOC103637845 (protein CELLULOSE SYNTHASE INTERACTIVE 1)

MapMan bin: Cell wall organisation > cellulose > cellulose synthase complex (CSC) > microtubule-dependent CSC insertion > regulatory protein (CSI)
Identifier: 21.1.1.4.2
Parent bin: Cell wall organisation > cellulose > cellulose synthase complex (CSC) > microtubule-dependent CSC insertion
